One subsystem of EMBL GEMs Haemophilus paracuniculus CCUG 43573, a genome-scale metabolic model of Haemophilus paracuniculus CCUG 43573: 49 reactions and 38 genes.
The model file names no subsystems; reactions are grouped by the subsystem or pathway that their identifiers have in BiGG, VMH, KEGG or MetaCyc, so a group may be only a fragment of its pathway.

1. Enterobacterial common antigen transferase (flippase, cytoplasm to periplasm)
   Undecaprenyl-diphospho N-acetylglucosamine-N-acetylmannosaminuronate-N-acetamido-4,6-dideoxy-D-galactose [cytosol] -> Undecaprenyl-diphospho N-acetylglucosamine-N-acetylmannosaminuronate-N-acetamido-4,6-dideoxy-D-galactose [periplasm]
   Genes: WP_078235746.1

2. Enterobacterial common antigen polymerase (periplasm)
   2 Undecaprenyl-diphospho N-acetylglucosamine-N-acetylmannosaminuronate-N-acetamido-4,6-dideoxy-D-galactose -> (enterobacterial common antigen)x2 undecaprenyl-diphosphate + H+ + Undecaprenyl diphosphate  (periplasm)
   Genes: WP_078236453.1 and WP_078237534.1

3. Enterobacterial common antigen polymerase (periplasm)
   (enterobacterial common antigen)x2 undecaprenyl-diphosphate + Undecaprenyl-diphospho N-acetylglucosamine-N-acetylmannosaminuronate-N-acetamido-4,6-dideoxy-D-galactose -> (enterobacterial common antigen)x3 undecaprenyl-diphosphate + H+ + Undecaprenyl diphosphate  (periplasm)
   Genes: WP_078236453.1 and WP_078237534.1

4. Enterobacterial common antigen polymerase (periplasm)
   (enterobacterial common antigen)x3 undecaprenyl-diphosphate + Undecaprenyl-diphospho N-acetylglucosamine-N-acetylmannosaminuronate-N-acetamido-4,6-dideoxy-D-galactose -> (enterobacterial common antigen)x4 undecaprenyl-diphosphate + H+ + Undecaprenyl diphosphate  (periplasm)
   Genes: WP_078236453.1 and WP_078237534.1

5. Enterobacterial common antigen (x4) O-antigen ligase (periplasm)
   Core oligosaccharide lipid A + (enterobacterial common antigen)x4 undecaprenyl-diphosphate -> (enterobacterial common antigen)x4 core oligosaccharide lipid A + H+ + Undecaprenyl diphosphate  (periplasm)
   Genes: WP_078236439.1

6. Enterobacterial common antigen (x4) core oligosaccharide lipid A transport via ABC system (periplasm to extracellular)
   ATP [cytosol] + H2O [cytosol] + (enterobacterial common antigen)x4 core oligosaccharide lipid A [periplasm] -> ADP [cytosol] + H+ [cytosol] + Phosphate [cytosol] + (enterobacterial common antigen)x4 core oligosaccharide lipid A [extracellular space]
   Genes: WP_078236199.1 and WP_078236200.1 and WP_078236720.1 and WP_078236721.1 and WP_078236722.1

7. KDO(2)-lipid IV A transport via ABC system (periplasm to extracellular)
   ATP [cytosol] + H2O [cytosol] + KDO(2)-lipid IV(A) [periplasm] -> ADP [cytosol] + H+ [cytosol] + Phosphate [cytosol] + KDO(2)-lipid IV(A) [extracellular space]
   Genes: WP_078236199.1 and WP_078236200.1 and WP_078236720.1 and WP_078236721.1 and WP_078236722.1

8. 3-deoxy -D-manno-octulosonic -acid 8-phosphate synthase, EC 2.5.1.55
   D-Arabinose 5-phosphate + H2O + Phosphoenolpyruvate -> 3-Deoxy-D-manno-octulosonate 8-phosphate + Phosphate  (cytosol)
   Genes: WP_078237378.1

9. 3-deoxy-manno-octulosonate-8-phosphatase, EC 3.1.3.45
   H2O + 3-Deoxy-D-manno-octulosonate 8-phosphate -> 3-Deoxy-D-manno-2-octulosonate + Phosphate  (cytosol)
   Genes: WP_078236473.1

10. 3-deoxy-manno-octulosonate cytidylyltransferase, EC 2.7.7.38
   CTP + 3-Deoxy-D-manno-2-octulosonate -> CMP-3-deoxy-D-manno-octulosonate + Diphosphate  (cytosol)
   Genes: WP_078235614.1

11. 3-deoxy-D-manno-octulosonic acid transferase, EC 2.4.99.12
   CMP-3-deoxy-D-manno-octulosonate + 2,3,2'3'-Tetrakis(beta-hydroxymyristoyl)-D-glucosaminyl-1,6-beta-D-glucosamine 1,4'-bisphosphate -> CMP + H+ + KDO-lipid IV(A)  (cytosol)
   Genes: WP_078236618.1

12. 3-deoxy-D-manno-octulosonic acid transferase, EC 2.4.99.13
   CMP-3-deoxy-D-manno-octulosonate + KDO-lipid IV(A) -> CMP + H+ + KDO(2)-lipid IV(A)  (cytosol)
   Genes: WP_078236618.1

13. Endotoxin Synthesis (lauroyl transferase), EC 2.3.1.241
   Dodecanoyl-ACP (n-C12:0ACP) + KDO(2)-lipid IV(A) -> Acyl carrier protein + KDO(2)-lipid IV(A) with laurate  (cytosol)
   Genes: WP_078236840.1

14. UDP-N-acetylglucosamine acyltransferase, EC 2.3.1.129
   (R)-3-Hydroxytetradecanoyl-[acyl-carrier protein] + UDP-N-acetyl-D-glucosamine <-> Acyl carrier protein + UDP-3-O-(3-hydroxytetradecanoyl)-N-acetylglucosamine  (cytosol)
   Genes: WP_078236218.1 or (WP_078236218.1 and WP_078236316.1)

15. UDP-3-O-acetylglucosamine deacetylase, EC 3.5.1.108
   H2O + UDP-3-O-(3-hydroxytetradecanoyl)-N-acetylglucosamine -> Acetate + UDP-3-O-(3-hydroxytetradecanoyl)-D-glucosamine  (cytosol)
   Genes: WP_078237404.1

16. UDP-3-O-(3-hydroxymyristoyl)glucosamine acyltransferase, EC 2.3.1.191
   (R)-3-Hydroxytetradecanoyl-[acyl-carrier protein] + UDP-3-O-(3-hydroxytetradecanoyl)-D-glucosamine -> Acyl carrier protein + H+ + UDP-2,3-bis(3-hydroxytetradecanoyl)glucosamine  (cytosol)
   Genes: WP_078236216.1

17. Lipid A disaccaride synthase, EC 2.4.1.182
   2,3-Bis(3-hydroxytetradecanoyl)-beta-D-glucosaminyl 1-phosphate + UDP-2,3-bis(3-hydroxytetradecanoyl)glucosamine -> H+ + Lipid A Disaccharide + UDP  (cytosol)
   Genes: WP_078236508.1

18. Tetraacyldisaccharide 4'kinase, EC 2.7.1.130
   ATP + Lipid A Disaccharide -> ADP + H+ + 2,3,2'3'-Tetrakis(beta-hydroxymyristoyl)-D-glucosaminyl-1,6-beta-D-glucosamine 1,4'-bisphosphate  (cytosol)
   Genes: WP_078237503.1

19. UDP-sugar hydrolase, EC 3.6.1.54
   H2O + UDP-2,3-bis(3-hydroxytetradecanoyl)glucosamine -> 2 H+ + 2,3-Bis(3-hydroxytetradecanoyl)-beta-D-glucosaminyl 1-phosphate + UMP  (cytosol)
   Genes: WP_078236327.1 or WP_078236842.1

20. Endotoxin Synthesis (myristoyl transferase), EC 2.3.1.243
   KDO(2)-lipid IV(A) with laurate + Myristoyl-ACP (n-C14:0ACP) -> Acyl carrier protein + KDO(2)-lipid (A)  (cytosol)
   Genes: WP_078236264.1

21. Heptosyltransferase I (LPS core synthesis), EC 2.4
   ADP-L-glycero-D-manno-heptose + KDO(2)-lipid (A) -> ADP + H+ + Heptosyl-kdo2-lipidA  (cytosol)
   Genes: WP_078236588.1 or WP_078237560.1

22. Heptosyltransferase II (LPS core synthesis), EC 2
   ADP-L-glycero-D-manno-heptose + Heptosyl-kdo2-lipidA -> ADP + H+ + Heptosyl-heptosyl-kdo2-lipidA  (cytosol)
   Genes: WP_078236351.1 or WP_078236588.1

23. LPS heptose kinase I (LPS core synthesis)
   ATP + Heptosyl-heptosyl-kdo2-lipidA -> ADP + H+ + Phospho-heptosyl-heptosyl-kdo2-lipidA  (cytosol)

24. Heptosyltransferase III (LPS core synthesis)
   ADP-L-glycero-D-manno-heptose + Phospho-heptosyl-heptosyl-kdo2-lipidA -> ADP + H+ + Heptosyl-phospho-heptosyl-heptosyl-kdo2-lipidA  (cytosol)
   Genes: WP_078236588.1

25. LPS heptose kinase II (LPS core synthesis)
   ATP + Heptosyl-phospho-heptosyl-heptosyl-kdo2-lipidA -> ADP + H+ + Phospho-heptosyl-phospho-heptosyl-heptosyl-kdo2-lipidA  (cytosol)

26. 3-deoxy-D-manno-octulosonic acid transferase III (LPS core biosynthesis)
   CMP-3-deoxy-D-manno-octulosonate + Phospho-heptosyl-phospho-heptosyl-heptosyl-kdo2-lipidA -> CMP + H+ + Kdo-phospho-heptosyl-phospho-heptosyl-heptosyl-kdo2-lipidA  (cytosol)

27. Rhamnosyltransferase I (LPS core biosynthesis)
   DTDP-L-rhamnose + Kdo-phospho-heptosyl-phospho-heptosyl-heptosyl-kdo2-lipidA -> DTDP + H+ + Inner core oligosaccharide lipid A (E coli)  (cytosol)
   Genes: WP_078236450.1

28. Glucosyltransferase I (LPS core synthesis)
   Inner core oligosaccharide lipid A (E coli) + UDPglucose -> Glucosyl-inner core oligosaccharide lipid A + H+ + UDP  (cytosol)

29. Galactosyltransferase I (LPS core synthesis)
   Glucosyl-inner core oligosaccharide lipid A + UDPglucose -> Galactosyl-glucosyl-inner core oligosaccharide lipid A + H+ + UDP  (cytosol)
   Genes: WP_078235786.1

30. Glucosyltransferase II (LPS core synthesis)
   Galactosyl-glucosyl-inner core oligosaccharide lipid A + UDPglucose -> Glucosyl-galactosyl-glucosyl-inner core oligosaccharide lipid A + H+ + UDP  (cytosol)

31. Glucosyltransferase III (LPS core synthesis)
   Glucosyl-galactosyl-glucosyl-inner core oligosaccharide lipid A + UDPglucose -> Glucosyl-glucosyl-galactosyl-glucosyl-inner core oligosaccharide lipid A + H+ + UDP  (cytosol)

32. Heptosyltransferase IV (LPS core synthesis), EC 2.4.1.56
   ADP-L-glycero-D-manno-heptose + Glucosyl-glucosyl-galactosyl-glucosyl-inner core oligosaccharide lipid A -> ADP + Core oligosaccharide lipid A + H+  (cytosol)

33. Core oligosaccharide lipid A transport via ABC system (periplasm)
   ATP [cytosol] + Core oligosaccharide lipid A [cytosol] + H2O [cytosol] -> ADP [cytosol] + H+ [cytosol] + Phosphate [cytosol] + Core oligosaccharide lipid A [periplasm]
   Genes: WP_078236751.1

34. Core oligosaccharide lipid A transport via ABC system (periplasm to extracellular)
   ATP [cytosol] + H2O [cytosol] + Core oligosaccharide lipid A [periplasm] -> ADP [cytosol] + H+ [cytosol] + Phosphate [cytosol] + Core oligosaccharide lipid A [extracellular space]
   Genes: WP_078236199.1 and WP_078236200.1 and WP_078236720.1 and WP_078236721.1 and WP_078236722.1

35. Lipid A transport via ABC system (periplasm)
   ATP [cytosol] + H2O [cytosol] + KDO(2)-lipid (A) [cytosol] -> ADP [cytosol] + H+ [cytosol] + Phosphate [cytosol] + KDO(2)-lipid (A) [periplasm]
   Genes: WP_078236751.1 or WP_078237694.1

36. Lipid A transport via ABC system (periplasm to extracellular)
   ATP [cytosol] + H2O [cytosol] + KDO(2)-lipid (A) [periplasm] -> ADP [cytosol] + H+ [cytosol] + Phosphate [cytosol] + KDO(2)-lipid (A) [extracellular space]
   Genes: WP_078236199.1 and WP_078236200.1 and WP_078236720.1 and WP_078236721.1 and WP_078236722.1

37. Phosphoethanolamine transferase (c-C16:1)
   KDO(2)-lipid (A) + Phosphatidylethanolamine (dihexadec-9enoyl, n-C16:1) -> 1,2-Diacyl-sn-glycerol (dihexadec-9-enoyl, n-C16:1) + Phosphoethanolamine KDO(2)-lipid (A)  (periplasm)
   Genes: WP_078237173.1

38. Phosphoethanolamine lipid A transport via ABC system (periplasm to extracellular)
   ATP [cytosol] + H2O [cytosol] + Phosphoethanolamine KDO(2)-lipid (A) [periplasm] -> ADP [cytosol] + H+ [cytosol] + Phosphate [cytosol] + Phosphoethanolamine KDO(2)-lipid (A) [extracellular space]
   Genes: WP_078236199.1 and WP_078236200.1 and WP_078236720.1 and WP_078236721.1 and WP_078236722.1

39. Phosphoethanolamine transferase (c-C16:1)
   KDO(2)-lipid (A) + Phosphatidylethanolamine (dioctadec-11-enoyl, n-C18:1) -> 1,2-Diacyl-sn-glycerol (dioctadec-11-enoyl, n-C18:1) + Phosphoethanolamine KDO(2)-lipid (A)  (periplasm)
   Genes: WP_078237173.1

40. Endotoxin Synthesis (palmitoleoyl ACP)
   Cis-hexadec-9-enoyl-[acyl-carrier protein] (n-C16:1) + KDO(2)-lipid IV(A) -> Acyl carrier protein + KDO(2)-lipid IV(A) with palmitoleoyl  (cytosol)

41. Endotoxin Synthesis (myristoyl transferase)
   KDO(2)-lipid IV(A) with palmitoleoyl + Myristoyl-ACP (n-C14:0ACP) -> Acyl carrier protein + Cold adapted KDO(2)-lipid (A)  (cytosol)
   Genes: WP_078236264.1

42. Lipid (cold) A transport via ABC system (periplasm)
   ATP [cytosol] + H2O [cytosol] + Cold adapted KDO(2)-lipid (A) [cytosol] -> ADP [cytosol] + H+ [cytosol] + Phosphate [cytosol] + Cold adapted KDO(2)-lipid (A) [periplasm]
   Genes: WP_078236751.1

43. Cold lipid A transport via ABC system (periplasm to extracellular)
   ATP [cytosol] + H2O [cytosol] + Cold adapted KDO(2)-lipid (A) [periplasm] -> ADP [cytosol] + H+ [cytosol] + Phosphate [cytosol] + Cold adapted KDO(2)-lipid (A) [extracellular space]
   Genes: WP_078236199.1 and WP_078236200.1 and WP_078236720.1 and WP_078236721.1 and WP_078236722.1

44. Sedoheptulose 7-phosphate isomerase, EC 5.3.1.28
   Sedoheptulose 7-phosphate -> D-Glycero-D-manno-heptose 7-phosphate  (cytosol)
   Genes: WP_078236085.1 or WP_078236559.1

45. D-glycero-D-manno-heptose 7-phosphate kinase
   ATP + D-Glycero-D-manno-heptose 7-phosphate -> ADP + D-Glycero-D-manno-heptose 1,7-bisphosphate + H+  (cytosol)
   Genes: WP_078235632.1 or WP_078237591.1

46. D-glycero-D-manno-heptose 1,7-bisphosphate phosphatase
   D-Glycero-D-manno-heptose 1,7-bisphosphate + H2O -> D-Glycero-D-manno-heptose 1-phosphate + Phosphate  (cytosol)
   Genes: WP_078237310.1

47. D-glycero-D-manno-hepose 1-phosphate adenyltransferase, EC 2.7.7.70
   ATP + D-Glycero-D-manno-heptose 1-phosphate + H+ -> ADP-D-glycero-D-manno-heptose + Diphosphate  (cytosol)
   Genes: WP_078235632.1 or WP_078237591.1

48. ADP-D-glycero-D-manno-heptose epimerase, EC 5.1.3.20
   ADP-D-glycero-D-manno-heptose -> ADP-L-glycero-D-manno-heptose  (cytosol)
   Genes: WP_078237434.1 or WP_078237474.1

49. Undecaprenyl phosphate transport (cytoplasm to periplasm)
   Undecaprenyl phosphate [periplasm] -> Undecaprenyl phosphate [cytosol]

Subsystem: Lipopolysaccharide Biosynthesis / Recycling